(R)-noradrenaline biosynthesis in Anas platyrhynchos platyrhynchos

Class: Catecholamine biosynthesis. Proteins placed by automatic annotation (unreviewed entries).

Sub-pathway: (R)-noradrenaline from dopamine
Step 1 of 1: dopamine beta-monooxygenase (EC 1.14.17.1). Genes: DBH (U3IHQ4)
  dopamine + 2 L-ascorbate + O2 = (R)-noradrenaline + 2 monodehydro-L-ascorbate radical + H2O [RHEA:19117]
